# Protein biosynthesis > mRNA quality control > NMD Nonsense-Mediated Decay > effector protein (UPF1)

Organism: Solanum tuberosum
Source: MapMan bin assignment (PLAZA 5.0)

Genes assigned to this bin (1):
- PGSC0003DMG400001863

Identifier: 17.3.2.3
Parent bin: Protein biosynthesis > mRNA quality control > NMD Nonsense-Mediated Decay
